A KEGG organism pathway
Organism: Rhodococcus oxybenzonivorans (Prokaryotes > Bacteria > Actinomycetota > Rhodococcus)
Genes are placed on KEGG's reference pathway by orthology. The organism may not use every step.
Only part of this genome's gene assignments is listed here.

Genes:
  CBI38_18425: DNA ligase (NAD(+)) LigA [K01972; EC 6.5.1.2]
  CBI38_29605: replicative DNA helicase [K02314; EC 5.6.2.3]
  CBI38_11665: DNA primase [K02316; EC 2.7.7.101]
  CBI38_12915: DNA polymerase I [K02335; EC 2.7.7.7]
  CBI38_12540: DNA polymerase III subunit alpha [K02337; EC 2.7.7.7]
  CBI38_00010: DNA polymerase III subunit beta [K02338; EC 2.7.7.7]
  CBI38_11420: DNA polymerase III subunit delta [K02340; EC 2.7.7.7]
  CBI38_03400: DNA polymerase III subunit delta' [K02341; EC 2.7.7.7]
  CBI38_12255: hypothetical protein [K02342; EC 2.7.7.7]
  CBI38_28935: hypothetical protein [K02342; EC 2.7.7.7]
  CBI38_02875: DNA polymerase III subunit gamma/tau [K02343; EC 2.7.7.7]
  CBI38_26205: ribonuclease HI [K03469; EC 3.1.26.4]
  CBI38_18060: ribonuclease HII [K03470; EC 3.1.26.4]
  CBI38_11965: bifunctional RNase H/acid phosphatase [K22316; EC 3.1.26.4, 3.1.3.73]

This pathway is DNA replication - Rhodococcus oxybenzonivorans.
KEGG pathway roz03030
Class: Genetic Information Processing > Replication and repair

A complex network of interacting proteins and enzymes is required for DNA replication. Generally, DNA replication follows a multistep enzymatic pathway. At the DNA replication fork, a DNA helicase (DnaB or MCM complex) precedes the DNA synthetic machinery and unwinds the duplex parental DNA in cooperation with the SSB or RPA. On the leading strand, replication occurs continuously in a 5 to 3 direction, whereas on the lagging strand, DNA replication occurs discontinuously by synthesis and joining of short Okazaki fragments. In prokaryotes, the leading strand replication apparatus consists of a DNA polymerase (pol III core), a sliding clamp (beta), and a clamp loader (gamma delta complex). The DNA primase (DnaG) is needed to form RNA primers. Normally, during replication of the lagging-strand DNA template, an RNA primer is removed either by an RNase H or by the 5 to 3 exonuclease activity of DNA pol I, and the DNA ligase joins the Okazaki fragments. In eukaryotes, three DNA polymerases (alpha, delta, and epsilon) have been identified. DNA primase forms a permanent complex with DNA polymerase alpha. PCNA and RFC function as a clamp and a clamp loader. FEN 1 and RNase H1 remove the RNA from the Okazaki fragments and DNA ligase I joins the DNA.
